# Glutathione metabolism - Methylobacterium aquaticum
KEGG pathway maqu00480
Organism: Methylobacterium aquaticum (Prokaryotes > Bacteria > Alphaproteobacteria > Methylobacterium)
Genes are placed on KEGG's reference pathway by orthology. The organism may not use every step.
Class: Metabolism > Metabolism of other amino acids

## Reactions
  5-Oxoproline => L-Glutamate. ATP + 5-Oxoproline + 2 H2O <=> ADP + Orthophosphate + L-Glutamate (R00251, EC 3.5.2.9). Catalysed by 5-oxoprolinase (ATP-hydrolysing) subunit A: Maq22A_2p41200, Maq22A_c27550; 5-oxoprolinase (ATP-hydrolysing) subunit C: dur1 (Maq22A_c27540).
  Glutathione => Cys-Gly + L-Glutamate. Glutathione + H2O <=> Cys-Gly + L-Glutamate (R00494, EC 3.4.19.13). Catalysed by gamma-glutamyltranspeptidase / glutathione hydrolase: ggt (Maq22A_1p30890), Maq22A_c15815, ggt (Maq22A_c16860), ggt (Maq22A_c22600).
  Glutathione + L-Amino acid => (5-L-Glutamyl)-L-amino acid + Cys-Gly. Glutathione + L-Amino acid <=> Cys-Gly + (5-L-Glutamyl)-L-amino acid (R01262, EC 2.3.2.2). Catalysed by gamma-glutamyltranspeptidase / glutathione hydrolase: ggt, Maq22A_c15815.
  R-S-Glutathione => R-S-Cysteinylglycine + L-Glutamate. R-S-Glutathione + H2O <=> R-S-Cysteinylglycine + L-Glutamate (R03916, EC 2.3.2.2). Catalysed by gamma-glutamyltranspeptidase / glutathione hydrolase: ggt, Maq22A_c15815.
  Glutathione <=> Cys-Gly + 5-Oxoproline (R11861, EC 4.3.2.7). Catalysed by glutathione-specific gamma-glutamylcyclotransferase: chaC (Maq22A_c17780), chaC (Maq22A_c23770).

## Compounds on the reference map, across all species
NADPH; NADP+; Acetyl-CoA; L-Glutamate; Glycine; Glutathione; Ascorbate; L-Ornithine; L-Cysteine; Glutathione disulfide; Putrescine; L-Amino acid; Spermidine; gamma-L-Glutamyl-L-cysteine; Spermine; RX; Cys-Gly; Cadaverine; 5-Oxoproline; Trypanothione; R-S-Glutathione; Trypanothione disulfide; Bis-gamma-glutamylcystine; (5-L-Glutamyl)-L-amino acid; Dehydroascorbate; S-Substituted L-cysteine; S-Substituted N-acetyl-L-cysteine; R-S-Cysteinylglycine; Glutathionylspermidine; Glutathionylspermine; Bis(glutathionyl)spermine; Bis(glutathionyl)spermine disulfide; Aminopropylcadaverine; Glutathionylaminopropylcadaverine; Homotrypanothione; Homotrypanothione disulfide; Tryparedoxin; Tryparedoxin disulfide

## Modules complete in this genome
  Glutathione biosynthesis, glutamate => glutathione (M00118)

## Related pathways
  Arginine biosynthesis; Alanine, aspartate and glutamate metabolism; Cysteine and methionine metabolism; Taurine and hypotaurine metabolism; Cyanoamino acid metabolism
